TRNA-queuosine biosynthesis in Sphingomonas ginsenosidivorax

Class: tRNA modification. Proteins placed by automatic annotation (unreviewed entries).

Member: preQ1 synthase (EC 1.7.1.13). Genes: queF (FSB78_13635, A0A5C6UHH2)
  7-aminomethyl-7-carbaguanine + 2 NADP(+) = 7-cyano-7-carbaguanine + 2 NADPH + 3 H(+) [RHEA:13409]
Member: tRNA-guanosine(34) preQ1 transglycosylase (EC 2.4.2.29). Genes: tgt (FSB78_17265, A0A5C6UI68)
  7-aminomethyl-7-carbaguanine + guanosine(34) in tRNA = 7-aminomethyl-7-carbaguanosine(34) in tRNA + guanine [RHEA:24104]
Member: S-adenosylmethionine:tRNA ribosyltransferase-isomerase (EC 2.4.99.17). Genes: queA (FSB78_17275, A0A5C6UI81)
  7-aminomethyl-7-carbaguanosine(34) in tRNA + S-adenosyl-L-methionine = epoxyqueuosine(34) in tRNA + adenine + L-methionine + 2 H(+) [RHEA:32155]
Member: epoxyqueuosine reductase (EC 1.17.99.6). Genes: queG (FSB78_00140, A0A5C6U9G4)
  epoxyqueuosine(34) in tRNA + AH2 = queuosine(34) in tRNA + A + H2O [RHEA:32159]
